Naphthalene degradation - Caldicellulosiruptor hydrothermalis
KEGG pathway chd00626
Organism: Caldicellulosiruptor hydrothermalis (Prokaryotes > Bacteria > other Bacillota > Caldicellulosiruptor)
Genes are placed on KEGG's reference pathway by orthology. The organism may not use every step.
Class: Metabolism > Xenobiotics biodegradation and metabolism

[Reactions]
- 1-Hydroxymethylnaphthalene => 1-Naphthaldehyde. 1-Hydroxymethylnaphthalene + NAD+ <=> 1-Naphthaldehyde + NADH + H+ (R06917, EC 1.1.1.1). Catalysed by alcohol dehydrogenase: Calhy_0244.
- (2-Naphthyl)methanol => 2-Naphthaldehyde. (2-Naphthyl)methanol + NAD+ <=> 2-Naphthaldehyde + NADH + H+ (R06927, EC 1.1.1.1). Catalysed by alcohol dehydrogenase: Calhy_0244.
